# Drug metabolism - cytochrome P450 - Sinocyclocheilus anshuiensis
KEGG pathway sanh00982
Organism: Sinocyclocheilus anshuiensis (Eukaryotes > Animals > Fishes > Cypriniformes)
The steps and any description are KEGG's general ones. This genome's genes are matched to them by orthology.
Class: Metabolism > Xenobiotics biodegradation and metabolism

[Reactions]
  Morphine (BAN) => Morphine-3-glucuronide. Morphine + UDP-glucuronate <=> Morphine-3-glucuronide + UDP (R08262, EC 2.4.1.17). Catalysed by glucuronosyltransferase: 107658227, 107658228, 107661440, 107663839, 107667397, 107667542, 107678052, ugt1b1 (107691293), 107692647, 107692742, 107693409, ugt5d1 (107693893), 107695074, 107696276, 107702978, 107702979, 107704326, 107704338.
  Morphine (BAN) => Morphine-6-glucuronide. Morphine + UDP-glucuronate <=> Morphine-6-glucuronide + UDP (R08263, EC 2.4.1.17). Catalysed by glucuronosyltransferase: 107658227, 107658228, 107661440, 107663839, 107667397, 107667542, 107678052, ugt1b1, 107692647, 107692742, 107693409, ugt5d1, 107695074, 107696276, 107702978, 107702979, 107704326, 107704338.
  Codeine (USP) => Codeine-6-glucuronide. UDP-glucuronate + Codeine <=> UDP + Codeine-6-glucuronide (R08261, EC 2.4.1.17). Catalysed by glucuronosyltransferase: 107658227, 107658228, 107661440, 107663839, 107667397, 107667542, 107678052, ugt1b1, 107692647, 107692742, 107693409, ugt5d1, 107695074, 107696276, 107702978, 107702979, 107704326, 107704338.
  Tamoxifen (INN) => Tamoxifen N-oxide. Tamoxifen + Oxygen + NADPH + H+ <=> Tamoxifen N-oxide + NADP+ + H2O (R08266, EC 1.14.13.8). Catalysed by dimethylaniline monooxygenase (N-oxide forming) / hypotaurine monooxygenase: 107669146, 107669147, 107669148, 107697237, 107697483.
  Aldophosphamide => 4-Glutathionyl cyclophosphamide. Aldophosphamide + Glutathione <=> 4-Glutathionyl cyclophosphamide + H2O (R08280, EC 2.5.1.18). Catalysed by glutathione S-transferase: 107653205, 107655421, 107655601, gstt1b (107661340), 107666511, 107666561, 107667312, 107667523, 107667953, 107668037, 107676517, 107679158, 107679185, 107679206, 107680678, 107683606, 107683607, 107689282, 107691015, mgst1.2 (107694246), mgst1.1 (107694287), gstr (107694386), 107697123, 107699118, 107701971; glutathione S-transferase kappa 1: 107672055, 107672119, 107682987, 107704859, 107704924; glutathione S-transferase P: 107676164, 107676166, 107678620.
  Aldophosphamide => Alcophosphamide. Aldophosphamide + NADH + H+ <=> Alcophosphamide + NAD+ (R08281, EC 1.1.1.1). Catalysed by S-(hydroxymethyl)glutathione dehydrogenase / alcohol dehydrogenase: 107662955, 107666441, adh8b (107666442), 107669098, 107680974, 107695031, 107696300.
  Aldophosphamide => Carboxyphosphamide. Aldophosphamide + NAD+ + H2O <=> Carboxyphosphamide + NADH + H+ (R08282, EC 1.2.1.5). Catalysed by aldehyde dehydrogenase (NAD(P)+): aldh3b1 (107698763).
  Aldophosphamide => Carboxyphosphamide. Aldophosphamide + NADP+ + H2O <=> Carboxyphosphamide + NADPH + H+ (R08283, EC 1.2.1.5). Catalysed by aldehyde dehydrogenase (NAD(P)+): aldh3b1.
  2-Phenyl-1,3-propanediol monocarbamate => 3-Carbamoyl-2-phenylpropionaldehyde. 2-Phenyl-1,3-propanediol monocarbamate + NAD+ <=> 3-Carbamoyl-2-phenylpropionaldehyde + NADH + H+ (R08306, EC 1.1.1.1). Catalysed by S-(hydroxymethyl)glutathione dehydrogenase / alcohol dehydrogenase: 107662955, 107666441, adh8b, 107669098, 107680974, 107695031, 107696300.
  3-Carbamoyl-2-phenylpropionaldehyde => 3-Carbamoyl-2-phenylpropionic acid. 3-Carbamoyl-2-phenylpropionaldehyde + NAD+ + H2O <=> 3-Carbamoyl-2-phenylpropionic acid + NADH + H+ (R08307, EC 1.2.1.5). Catalysed by aldehyde dehydrogenase (NAD(P)+): aldh3b1.
  4-Hydroxy-5-phenyltetrahydro-1,3-oxazin-2-one => 5-Phenyl-1,3-oxazinane-2,4-dione. 4-Hydroxy-5-phenyltetrahydro-1,3-oxazin-2-one + NAD+ <=> 5-Phenyl-1,3-oxazinane-2,4-dione + NADH + H+ (R08310, EC 1.1.1.1). Catalysed by S-(hydroxymethyl)glutathione dehydrogenase / alcohol dehydrogenase: 107662955, 107666441, adh8b, 107669098, 107680974, 107695031, 107696300.
  Didemethylcitalopram => Citalopram aldehyde. Didemethylcitalopram + H2O + Oxygen <=> Citalopram aldehyde + Ammonia + Hydrogen peroxide (R08348, EC 1.4.3.4). Catalysed by monoamine oxidase: maoa (107673703), 107678040, 107688586, 107695498.
  Citalopram aldehyde => Citalopram propionic acid. Citalopram aldehyde + H2O + Oxygen <=> Citalopram propionic acid + Hydrogen peroxide (R08349, EC 1.2.3.1). Catalysed by aldehyde oxidase: 107653532, 107687882.
  Demethylcitalopram => Citalopram aldehyde. Demethylcitalopram + Oxygen + H2O <=> Citalopram aldehyde + Methylamine + Hydrogen peroxide (R08347, EC 1.4.3.4). Catalysed by monoamine oxidase: maoa, 107678040, 107688586, 107695498.
  Citalopram (USP/INN) => Citalopram aldehyde. Citalopram + Oxygen + H2O <=> Citalopram aldehyde + Dimethylamine + Hydrogen peroxide (R08346, EC 1.4.3.4). Catalysed by monoamine oxidase: maoa, 107678040, 107688586, 107695498.
